Organism: Citrus clementina
Source: MapMan bin assignment (PLAZA 5.0)

Genes assigned to this bin (1):
- LOC18055815 (protein OS-9 homolog)

MapMan bin: Protein homeostasis > ubiquitin-proteasome system > membrane-associated protein degradation > ER-associated protein degradation (ERAD) > HRD1 E3 ubiquitin ligase complex > substrate recruitment component OS9
Identifier: 19.2.4.2.1.4
Parent bin: Protein homeostasis > ubiquitin-proteasome system > membrane-associated protein degradation > ER-associated protein degradation (ERAD) > HRD1 E3 ubiquitin ligase complex
